Organism: Arcobacter nitrofigilis DSM 7299, genome GCF_000092245.1 (Campylobacterota); 1 of 7 orthologous groups of one pathway present.

- DotG, Type IVB secretion/DNA transfer system protein DotG/IcmE, contains pentapeptide repeats (COG1357): ARNIT_RS06540 (WP_013135113.1, 197 aa), ARNIT_RS09980 (WP_013135802.1, 198 aa)
Not found in this genome: DotC (COG6034), DotD (COG6035), DotE (COG6036), DotF (COG6037), DotH (COG6038), DotN (COG6039)

Pathway or system: Type IVB secretion/DNA transfer system.
